T-cell receptor signaling
Organism: Gallus gallus. WikiPathways WP69.
This pathway was inferred from Homo sapiens pathway WP69.gpml (WP69_r137559) with a 87.0% conversion rate.
Classified as: T cell receptor signaling pathway; T cell

The T-cell antigen receptor (TCR) complex is composed of a ligand-binding subunit, the α and β chains, and a signaling subunit, namely the CD3ε, γ and δ chains and the TCRζ chain. This complex participates in T-cell activation upon the presentation of the antigen peptide (derived from the foreign antigen) bound to the MHC (Class I and Class II) residing on antigen-presenting cells (APCs), including dendritic cells, macrophages and B cells. Co-stimulatory receptors, such as CD2, CD28, CD4, CD8, and integrin molecules, contribute to signal transduction by modulating the response threshold. All the above components along with accessory proteins essential for MHC are a part of the immunological synapse that initiates T-cell activation.

Protein tyrosine phosphorylation mediated by the Src family kinases Lck and Fyn, in turn regulated by CD45, is the initial event in TCR signaling. Lck is activated by the interaction of MHC and CD4 or CD8. It then induces the phosphorylation and activation of TCR-CD3 complex and eventually mediates Fyn activation. The activated Src kinases phosphorylate ITAMs (Immune receptor tyrosine-based activation motifs) present on CD3γ, δ, ε and ζ chain. The 70-kd ζ chain–associated protein kinase (ZAP70) is then recruited to the ITAMs followed by its phosphorylation and subsequent activation which results in further amplification of the response. These activated PTKs induce tyrosine phosphorylation of several polypeptides, including the transmembrane adaptor LAT (Linker Activator for T-Cells). Protein tyrosine phosphorylation subsequently leads to the activation of multiple pathways, including ERK (Extracellular Signal Regulated Kinase), JNK (c-Jun N-terminal Kinase), NF-κB (Nuclear factor of kappa light polypeptide gene enhancer in B-cells 1) and NFAT(Nuclear Factor of Activated T-Cells) pathways, which ultimately induce effector functions.

CD28 ligation by B7-1 or B7-2 helps in bringing the T-Cell and Antigen Presenting Cell membranes into close proximity. This event also provides a co-stimulatory signal leading to the production of IL-2 and T- cell activation. Besides CD28, many other transmembrane receptors also modulate specific elements of TCR signaling. CD28 and CD45 activate Lck which in turn induces the phosphorylation and activation of the TCR-CD3 complex and consequently, the tyrosine kinases Fyn and ZAP70. CD45 plays a role in antagonizing the effect of inhibitory proteins on T-cell activation. ZAP70 induces activation of LAT (Linker for Activation of T-Cells), an integral membrane adaptor protein which further binds to GADS (Growth Factor Receptor-Bound Protein-2-Related Adaptor Protein-2), SLP76 (SH2 Domain-Containing Leukocyte Protein-76), and ITK (IL-2 inducible T-cell kinase). This complex facilitates the activation of PLCG1 (Phospholipase-C-Gamma1) that is responsible for the production of the second messengers DAG (Diacylglycerol) and IP3 (Inositol Triphosphate). DAG activates proteins including PKCθ (Protein Kinase-C-Theta) and Ras, whereas IP3 leads to Ca2+ release from ER and also facilitates influx of extracellular calcium. Increased intracellular Ca2+ activates the phosphatase Calcineurin that dephosphorylates NFAT which then enters the nucleus and promotes transcription.

Activated LAT also binds multiple adaptor proteins including GRB2, GRAP (GRB2- Related Adaptor Protein) and GADS to facilitate activation of serine/threonine kinases such as Raf1, MEK (MAPK/ERK Kinase) and dual-specificity kinases ERK1/2 that are involved in activation of MAPKs (Mitogen activated protein kinases) resulting in the induction of transcription factor Elk1.

ZAP70 also activates IKKs via the CARD11 (Caspase recruitment domain family, member 11) -BCL10 (B-Cell CLL/lymphoma-10)-MALT1 (Mucosa Associated Lymphoid Tissue Lymphoma Translocation Gene-1) complex and MAP3K (activated by PKCθ) which in turn relieve NF-κB of IκB (NF-kappa-B inhibitor beta) and allow its nuclear translocation and transcriptional activation. ZAP70 also activates p38 via Vav, Rac and MKK3/6 (Mitogen-Activated Protein Kinase Kinase-3 / Mitogen-Activated Protein Kinase Kinase-6). p38 then activates the transcription factor ATF2 (Activating Transcription Factor-2).  Activated Rac also activates JNK via MEKK1 and MKK4/7 (MKK4 (Mitogen-Activated Protein Kinase Kinase-4/ Mitogen-Activated Protein Kinase Kinase-7) which eventually leads to activation of c-Jun mediated transcription.

SIT (SHP2-Interacting Transmembrane Adaptor Protein) and CTLA4 (Cytotoxic T-Lymphocyte Antigen-4) are transmembrane adaptor proteins that interact with the SHP2 (SH2-containing Protein tyrosine Phosphatase-2) and negatively regulate T-cell activation by inhibiting the phosphorylation of Fyn and CD28 respectively. CTLA4 has a greater affinity for its B7-1/B7-2ligands in comparison toCD28 and thus competes for them. During T-cell activation CTLA4 is endocytosed to quicken the response. ZAP70 facilitates translocation of CTLA4 to the membrane when the response needs to be controlled. PAG (Phosphoprotein Associated with Glycosphingolipid Microdomains), a transmembrane adaptor molecule is associated with CSK (c-Src Tyrosine Kinase), an inhibitor of Src-related protein tyrosine kinases. Overexpression of PAG inhibits TCR-mediated responses.  Dual specificity phosphatase 3 (DUSP3) or VHR is also induced by ZAP70 which consequently down regulates ERK activation and thus controls T-cell response.

Please access this pathway at NetSlim database.

Interactions (the order is not curated; it follows the arrows of the diagram):
1. PLCG1 {P} -> IP3 (dashed line)
2. IP3 -> Calmodulin (dashed line)
3. vesicle is linked to Ligand
4. CD4 -> LCK {P} (TCR stimlation induces the association of LCK and CD4 in CemT4 cells.)
5. LCK {P} -> CD247
6. LCK {P} -> ZAP70 {P} (TCR stimulation leads to phosphorylation of ZAP70 by LCK on Tyr474 which efficiently interacts with Shc in activated Jurkat cells.)
7. LCK {P} -> PTK2B
8. LCK {P} -> ITK {P} + SH2B3 + LCP2 {P}
9. CD247 -> ZAP70 {P} (TCR stimulation leads to tyrosine phosphorylation of CD3E and its binding to the SH2 domains of ZAP-70 in Jurkat T cells.)
10. ZAP70 {P} -> ZAP70 {P}
11. ZAP70 {P} -> GRB2 {P} + CBL + CBLB
12. ZAP70 {P} -> LAT {P}
13. ZAP70 {P} -> CRK (TCR stimulation induces Lck dependent phosphorylation of Tyr 315 residue on ZAP-70 leading to its association with CrkII in Jurkat T cells.)
14. ZAP70 {P} -> LCP2 {P}
15. GRB2 {P} -> SOS1 (Upon TCR activation GRB2 associate with SOS1 in Jurkat T cells and thymocytes)
16. SOS1 -> H-RAS {GTP} (dashed line)
17. H-RAS {GTP} -> RAF1 {P} (dashed line)
18. RAF1 {P} -> MAP2K1 {P} + MAPK8 {P} (dashed line)
19. LAT {P} -> PIK3R1
20. LAT {P} -> GRB2 {P} + GAB2 {P} (Upon TCR activation, LAT associates with GRB2 in human Jurkat T cells.)
21. LAT {P} -> GRAP2 + PLCG1 {P} (Upon TCR activation, LAT associates with GRAP2 in Jurkat T cells.)
22. GRAP2 -> MAP4K1
23. MAP4K1 -> DBNL
24. MAP4K1 -> CARD11
25. MAP4K1 -> IKBKB {P} (HPK1 interacts with IKKط®آ² in T cells and mediates phosphorylation of IKKط®آ² and activation of NF-ط®ط›B upon TCR stimulation)
26. IKBKB {P} -> NFKBIA {P} (Stimulation of TCR induces the phosphorylation of NFKBIA by IKBKB)
27. NFKBIA {P} -> NFKB1 (dashed line)
28. CRK -> MAP4K1
29. LCP2 {P} -> NCK1 + FYB + VAV1 {P} + VAV3 {P} + PLCG1 {P} + GRAP2
30. NCK1 -> PAK1 (TCR induces association of Pak1 with Nck leading to activation of Pak1 independent of Ras activation or calcium flux in Jurkat T cells.)
31. ITK {P} -> LCP2 {P} (Upon TCR activation LCP2 and ITK associate in human Jurkat T cells)
32. ITK {P} -> PLCG1 {P}
33. PLCG1 {P} -> DAG (dashed line)
34. DAG -> PRKCD {P} (dashed line)
35. DAG -> PRKCQ {P} (dashed line)
36. PRKCQ {P} -> CARD11 (dashed line)
37. CD8A -> LCK {P}
38. ICOS -> PIK3R1 (Upon TCR activation ICOS associates with PIK3R1 and PIK3R2 in human Jurkat T cells.)
39. CD28 -> PIK3R1 (Upon TCR activation CD28 associates with PIK3R1 and with PIK3R2 in human Jurkat T cells.)
40. CD3E -> ZAP70 {P}
41. FYN {P} -> ITPR1
42. FYN {P} -> CD247 {P} (TCR stimulation leads to phosphorylation of TCR-zeta by FYN in Sf21 cells.)
43. FYN {P} -> SKAP1 (SKAP55 interacts with Fyn kinase in response to TCR activation in Jurkat cells and that Fyn kinase activity is required for this interaction.)
44. FYN {P} -> PTK2B
45. FYN {P} -> FYB
46. CD247 {P} -> SHC1 {P}
47. SHC1 {P} -> GRB2 {P}
48. PIK3R2 -> PDPK1 (dashed line)
49. PDPK1 -> AKT1 (dashed line)
50. AKT1 -> PRKCQ {P}
51. AKT1 -> MAP3K8 (dashed line)
52. MAP3K8 -> MAP3K14 (TCR activation induces the association of Cot/TPL2 with NIK in human Jurkat T cells.)
53. MAP3K14 -> CHUK {P} (dashed line)
54. CHUK {P} -> NFKBIA {P}
55. CBLB -> CRKL
56. CBL -> GRB2 {P}
57. GAB2 {P} -> PTPN11 (TCR stimulation leads to phosphorylation of Gab2 by ZAP-70 and its association with SHP2 in Jurkat T cells.)
58. WAS -> CDC42 + PSTPIP1
59. WAS -> Actin (dashed line)
60. Calcineurin -> NFATC2 (dashed line)
61. RIPK2 -> BCL10 {P, Ub} (Upon TCR activation RIPK2 associate with BCL10 in Jurkat T cells.)
62. MALT1 -> TRAF6 (TCR stimulation induces the oligomerization of MALT1 Oligomerized MALT1 associates with TRAF6 in human Jurkat T cells.; The interaction enhances oligomerization and subsequent ubiquitination of TRAF6 and NEMO, thereby resulting in the activation of TAK1 and IKK.)
63. TRAF6 -> MAP3K7 (dashed line)
64. TRAF6 -> IKBKG (dashed line)
65. MAP3K7 -> IKBKG (dashed line)
66. NFATC1 -> NFATC2 (dashed line)
67. MAP2K2 {P} -> MAPK3 {P} (dashed line)
68. MAPK14 {P} -> CREB1 {P} (dashed line)
69. MAPK14 {P} -> MAPK14 {P} (dashed line)
70. CREB1 {P} -> CREB1 {P} (dashed line)
71. MAPK14 {P} -> ATF2 (Upon TCR activation p38 alpha monophosphorylated at threonine 180 phosphorylates ATF2 at thronine 71.)
72. MAPK9 {P} -> MAPK8 {P} (dashed line)
73. MAPK3 {P} -> MAPK3 {P} (dashed line)
74. REL {P} -> NFKB1 (dashed line)
75. MAPK9 {P} -> JUN (Stimulation of TCR induces the phosphorylation of JUN by ERK)
76. JUN drives transcription or translation of TNFRSF9 RNA (TCR activation leads to the upregulation of IL9, TNFRF9, CCR5 and IRF4.)
77. NFATC1 drives transcription or translation of OPRM1 RNA (TCR activation induces the NFAT mediated upregulation of IL17A, OPRM1, NFATC1, IL6, GATA3 and TGFB1)
78. REL {P} drives transcription or translation of CD83 RNA (TCR activation leads to the stimulation of NFKB mediated upregulation of VIM,CD83,IL15RA,FAS,IL1B,IL1A and MAP3K8)

Also drawn, without a connecting line: CD3D; TRA@; CD3E; RELA {P}; MAPK3 {P}; FOS; IL17A RNA; IL9 RNA; VIM RNA; NFATC1 RNA; IL6 RNA; CCR2 RNA; IRF4 RNA; IL15RA RNA; FAS RNA; GATA3 RNA; TGFB1 RNA; IL1B RNA; IL1A RNA; MAP3K8 RNA

Genes and proteins (86): MAP4K1, MAPK9, MAPK8, MAP2K2, LCP2, WAS, CBLB, CREB1, NFKB1, REL, RELA, JUN, CHUK, IKBKB, NFKBIA, FYB, LCK, CD247, FOS, PTK2B, PRKCD, CARD11, ITK, PRKCQ, CDC42, FYN, SHC1, MAPK14, SH2B3, GAB2, CD3E, PAK1, GRAP2, MAPK3, PTPN11, GRB2, CD3D, PLCG1, NFATC2, PSTPIP1, NCK1, RAF1, SOS1, MAP2K1, MALT1, BCL10, VAV3, ITPR1, VAV1, PIK3R2, PIK3R1, CD4, CD8A, ZAP70, CD28, AKT1, PDPK1, CBL, SKAP1, ICOS, ATF2, MAP3K14, MAP3K8, H-RAS, MAP3K7, IKBKG, NFATC1, TRAF6, CRK, CRKL, DBNL, VIM, IL17A, IL1B, FAS, CD83, OPRM1, IL15RA, TGFB1, TNFRSF9, GATA3, IL6, CCR2, IRF4, IL9, RIPK2

Diagram labels: Legend; mRNA; Protein; Enzyme complex; Leads to through unknown mechanism; Negative regulation of gene expression; Auto catalysis; Acetylation; Methylation; Demethylation; Palmitoylation; Proteolytic cleavage; Induced catalysis; Induced activation; Small molecule; Molecule; Translocation; Plasma membrane; Cytoplasm; Extracellular; Endosome; Endoplasmic reticulum; Golgi apparatus; Mitochondrion; Nucleus